# Terpenoid backbone biosynthesis - Candidatus Desulfofervidus auxilii
KEGG pathway daw00900
Organism: Candidatus Desulfofervidus auxilii (Prokaryotes > Bacteria > Thermodesulfobacteriota > Desulfofervidus)
Projected from a reference pathway through KEGG orthologs, so not all of it need apply to this organism.
Only part of this genome's gene assignments is listed here.
Class: Metabolism > Metabolism of terpenoids and polyketides

C10-C20 isoprenoid biosynthesis, bacteria (module M00364, partly present)
1. Dimethylallyl diphosphate + Isopentenyl diphosphate => Geranyl diphosphate. Dimethylallyl diphosphate + Isopentenyl diphosphate <=> Diphosphate + Geranyl diphosphate (R01658, EC 2.5.1.1). Catalysed by geranylgeranyl diphosphate synthase, type II: HS1_002250.
2. Geranyl diphosphate + Isopentenyl diphosphate => trans,trans-Farnesyl diphosphate. Geranyl diphosphate + Isopentenyl diphosphate <=> Diphosphate + trans,trans-Farnesyl diphosphate (R02003, EC 2.5.1.10). Catalysed by geranylgeranyl diphosphate synthase, type II: HS1_002250.
3. trans,trans-Farnesyl diphosphate + Isopentenyl diphosphate => Geranylgeranyl diphosphate. trans,trans-Farnesyl diphosphate + Isopentenyl diphosphate <=> Diphosphate + Geranylgeranyl diphosphate (R02061, EC 2.5.1.29). Catalysed by geranylgeranyl diphosphate synthase, type II: HS1_002250.

Further reactions
  2-Phospho-4-(cytidine 5'-diphospho)-2-C-methyl-D-erythritol => 2-C-Methyl-D-erythritol 2,4-cyclodiphosphate. 2-Phospho-4-(cytidine 5'-diphospho)-2-C-methyl-D-erythritol <=> 2-C-Methyl-D-erythritol 2,4-cyclodiphosphate + CMP (R05637, EC 4.6.1.12). Catalysed by 2-C-methyl-D-erythritol 2,4-cyclodiphosphate synthase: HS1_000560.
  trans,trans-Farnesyl diphosphate => di-trans,poly-cis-Undecaprenyl diphosphate. trans,trans-Farnesyl diphosphate + 8 Isopentenyl diphosphate <=> di-trans,poly-cis-Undecaprenyl diphosphate + 8 Diphosphate (R06447, EC 2.5.1.31). Catalysed by undecaprenyl diphosphate synthase: HS1_001202.
  trans,trans-Farnesyl diphosphate => all-trans-Octaprenyl diphosphate. trans,trans-Farnesyl diphosphate + 5 Isopentenyl diphosphate <=> all-trans-Octaprenyl diphosphate + 5 Diphosphate (R09248, EC 2.5.1.90). Catalysed by octaprenyl-diphosphate synthase: HS1_002359.
